Organism: Listeria kieliensis. Proteins placed by automatic annotation (unreviewed entries).

Sub-pathway: L-glutamate 5-semialdehyde from L-glutamate
Step 1 of 2: glutamate 5-kinase (EC 2.7.2.11). Genes: proB (UR08_03605, A0A3D8TUD8)
  L-glutamate + ATP = L-glutamyl 5-phosphate + ADP [RHEA:14877]
Step 2 of 2: glutamate-5-semialdehyde dehydrogenase (EC 1.2.1.41). Genes: proA (UR08_03600, A0A3D8TUQ5)
  L-glutamate 5-semialdehyde + phosphate + NADP(+) = L-glutamyl 5-phosphate + NADPH + H(+) [RHEA:19541]

Sub-pathway: L-proline from L-glutamate 5-semialdehyde
Step 1 of 1: pyrroline-5-carboxylate reductase (EC 1.5.1.2). Genes: proC (UR08_12340, A0A3D8TL85)
  L-proline + NAD(+) = (S)-1-pyrroline-5-carboxylate + NADH + 2 H(+) [RHEA:14105]
  L-proline + NADP(+) = (S)-1-pyrroline-5-carboxylate + NADPH + 2 H(+) [RHEA:14109]

Pathway: L-proline biosynthesis (amino-acid biosynthesis) in Listeria kieliensis.
